A KEGG organism pathway
Organism: Stenotrophomonas sp. KCTC 12332 (Prokaryotes > Bacteria > other Gammaproteobacteria > Stenotrophomonas)
Derived from the reference map by orthology, which does not show that the pathway is active here.

[Reactions]
* 1D-myo-Inositol 3-phosphate => myo-Inositol. 1D-myo-Inositol 3-phosphate + H2O <=> myo-Inositol + Orthophosphate (R01187, EC 3.1.3.25). Catalysed by myo-inositol-1(or 4)-monophosphatase: AXG53_02375.
* Inositol 1-phosphate => myo-Inositol. Inositol 1-phosphate + H2O <=> myo-Inositol + Orthophosphate (R01185, EC 3.1.3.25). Catalysed by myo-inositol-1(or 4)-monophosphatase: AXG53_02375.
* Glycerone phosphate => D-Glyceraldehyde 3-phosphate. D-Glyceraldehyde 3-phosphate <=> Glycerone phosphate (R01015, EC 5.3.1.1). Catalysed by triosephosphate isomerase (TIM): AXG53_10685.
* myo-Inositol 4-phosphate => myo-Inositol. myo-Inositol 4-phosphate + H2O <=> myo-Inositol + Orthophosphate (R01186, EC 3.1.3.25). Catalysed by myo-inositol-1(or 4)-monophosphatase: AXG53_02375.
* Phytic acid => D-myo-Inositol 1,2,4,5,6-pentakisphosphate. Phytic acid + H2O <=> D-myo-Inositol 1,2,4,5,6-pentakisphosphate + Orthophosphate (R03371, EC 3.1.3.8). Catalysed by 3-phytase: AXG53_01840.

The pathway described above: Inositol phosphate metabolism - Stenotrophomonas sp. KCTC 12332
KEGG pathway stek00562
Class: Metabolism > Carbohydrate metabolism
